Heme O biosynthesis in Candidatus Annandia adelgestsuga

Class: Porphyrin-containing compound metabolism. Proteins placed by automatic annotation (unreviewed entries).

Sub-pathway: heme O from protoheme
Step 1 of 1: heme o synthase (EC 2.5.1.141). Genes: cyoE (C3B56_00299, A0A3S9J825)
  heme b + (2E,6E)-farnesyl diphosphate + H2O = Fe(II)-heme o + diphosphate [RHEA:28070]
